Isopentenyl diphosphate biosynthesis via DXP pathway in Vibrio maritimus

Class: Isoprenoid biosynthesis. Proteins placed by automatic annotation (unreviewed entries).

Sub-pathway: isopentenyl diphosphate from 1-deoxy-D-xylulose 5-phosphate
Step 1 of 6: 1-deoxy-D-xylulose-5-phosphate reductoisomerase (EC 1.1.1.267). Genes: dxr (JCM19235_1531, A0A090S5B8), JCM19240_1608 (A0A090T8A6)
  2-C-methyl-D-erythritol 4-phosphate + NADP(+) = 1-deoxy-D-xylulose 5-phosphate + NADPH + H(+) [RHEA:13717]
Step 2 of 6: 2-C-methyl-D-erythritol 4-phosphate cytidylyltransferase (EC 2.7.7.60). Genes: ispD (JCM19235_4862, A0A090S0Y0), ispD (JCM19240_1816, A0A090TZX2)
  2-C-methyl-D-erythritol 4-phosphate + CTP + H(+) = 4-CDP-2-C-methyl-D-erythritol + diphosphate [RHEA:13429]
Step 3 of 6: 4-(cytidine 5'-diphospho)-2-C-methyl-D-erythritol kinase (EC 2.7.1.148). Genes: ispE (JCM19235_4053, A0A090RZ70)
  4-CDP-2-C-methyl-D-erythritol + ATP = 4-CDP-2-C-methyl-D-erythritol 2-phosphate + ADP + H(+) [RHEA:18437]
Step 4 of 6: 2-C-methyl-D-erythritol 2,4-cyclodiphosphate synthase (EC 4.6.1.12). Genes: JCM19235_4863 (A0A090S1E9)
  4-CDP-2-C-methyl-D-erythritol 2-phosphate = 2-C-methyl-D-erythritol 2,4-cyclic diphosphate + CMP [RHEA:23864]
Step 6 of 6: 4-hydroxy-3-methylbut-2-enyl diphosphate reductase (EC 1.17.7.4). Genes: ispH (JCM19235_992, A0A090RWJ1)
  isopentenyl diphosphate + 2 oxidized [2Fe-2S]-[ferredoxin] + H2O = (2E)-4-hydroxy-3-methylbut-2-enyl diphosphate + 2 reduced [2Fe-2S]-[ferredoxin] + 2 H(+) [RHEA:24488]
  dimethylallyl diphosphate + 2 oxidized [2Fe-2S]-[ferredoxin] + H2O = (2E)-4-hydroxy-3-methylbut-2-enyl diphosphate + 2 reduced [2Fe-2S]-[ferredoxin] + 2 H(+) [RHEA:24825]
